Organism: Phoenix dactylifera. Proteins placed by automatic annotation (unreviewed entries).

Sub-pathway: 1-deoxy-D-xylulose 5-phosphate from D-glyceraldehyde 3-phosphate and pyruvate
Step 1 of 1: 1-deoxy-D-xylulose-5-phosphate synthase (EC 2.2.1.7). Genes: LOC103697243 (A0A8B7BID2), LOC103708798 (A0A8B7C5E0), LOC103710963 (A0A8B7CAF2), LOC103722251 (A0A8B7D0X0), LOC120112838 (A0A8B9AZ12)
  D-glyceraldehyde 3-phosphate + pyruvate + H(+) = 1-deoxy-D-xylulose 5-phosphate + CO2 [RHEA:12605]

Pathway: 1-deoxy-D-xylulose 5-phosphate biosynthesis (metabolic intermediate biosynthesis) in Phoenix dactylifera.
